Starch and sucrose metabolism - Gardnerella piotii
KEGG pathway gpt00500
Organism: Gardnerella piotii (Prokaryotes > Bacteria > Actinomycetota > Gardnerella)
The steps and any description are KEGG's general ones. This genome's genes are matched to them by orthology.
Only part of this genome's gene assignments is listed here.
Class: Metabolism > Carbohydrate metabolism

## Glycogen degradation, glycogen => glucose-6P (module M00855, complete in this genome)
1. Starch => D-Glucose 1-phosphate. Starch + Orthophosphate <=> Amylose + D-Glucose 1-phosphate (R02111, EC 2.4.1.1). Catalysed by glycogen phosphorylase: K9E43_03125; 4-alpha-glucanotransferase: malQ (K9E43_02760), malQ (K9E43_04235); pullulanase: pulA (K9E43_02335), pulA (K9E43_02750).
2. D-Glucose 1-phosphate <=> D-Glucose 6-phosphate (R08639, EC 5.4.2.2). Catalysed by phosphoglucomutase: pgm (K9E43_04505).

## Further reactions
Amylose <=> Starch (R02110, EC 2.4.1.18). Catalysed by 1,4-alpha-glucan branching enzyme: glgB (K9E43_05225).
Starch => Maltodextrin. Starch + n H2O <=> (n+1) Maltodextrin (R11261, EC 3.2.1.68). Catalysed by isoamylase: glgX (K9E43_01435).
D-Glucose => D-Glucose 6-phosphate. ATP + D-Glucose <=> ADP + D-Glucose 6-phosphate (R00299, EC 2.7.1.2). Catalysed by glucokinase: K9E43_03005.
D-Glucose 6-phosphate <=> D-Fructose 6-phosphate (R00771, EC 5.3.1.9). Catalysed by glucose-6-phosphate isomerase: pgi (K9E43_04570).
Maltose => D-Glucose + Amylose. Amylose + n D-Glucose <=> n Maltose (R05196, EC 2.4.1.25). Catalysed by 4-alpha-glucanotransferase: malQ.
Dextrin => D-Glucose. Dextrin + H2O <=> D-Glucose + Dextrin (R01791, EC 3.2.1.10). Catalysed by oligo-1,6-glucosidase: K9E43_02885.
Sucrose => D-Glucose + D-Fructose. Sucrose + H2O <=> D-Fructose + D-Glucose (R00801, EC 3.2.1.10). Catalysed by oligo-1,6-glucosidase: K9E43_02885.
Isomaltose => D-Glucose. Isomaltose + H2O <=> alpha-D-Glucose + D-Glucose (R01718, EC 3.2.1.10). Catalysed by oligo-1,6-glucosidase: K9E43_02885.

## Modules complete in this genome
Glycogen degradation, glycogen => glucose-6P (M00855)
